Organism: Rattus norvegicus (translated from human by orthology)

Regulation collected from pathway and interaction resources:
- Cdk1 (Cyclin-dependent kinase 1) inhibits [this gene product] [HINT, HPRD, PhosphoSite, REACH, RLIMS-P, SIGNOR, Sparser, dbPTM, iPTMnet, phosphoELM; PMID 20935635, 21123648, 21131960, 21135039, 25800736, 21659531, 23241245, 26552009, 27653691, 27716745, 33593912, 34381492, 22187039, 22964433, 23438432, 23526793, 23549878, 25038756, 25334066, 25431950, 25691891, 25841987, 27941792, 29576612, 30093632, 31874209, 32537408, 32873321, 33247371, 33408782, 33519211, 34067359]
- Cdk2 activates [this gene product] [NetworKIN, PhosphoSite, REACH, RLIMS-P, SIGNOR, Sparser, dbPTM, iPTMnet; PMID 17570479, 26279746, 32368395, 23241245, 25800736, 27863310, 29576612, 31704972, 33247371, 33308321, 33519211, 20935635]
- Akt1 (RAC-alpha serine/threonine-protein kinase) inhibits [this gene product] [HPRD, HPRD-phos, PhosphoPoint, PhosphoSite, REACH, SIGNOR, Sparser, dbPTM, iPTMnet, phosphoELM; PMID 16224021, 26517694, 34230470, 34943970, 22391560, 23241245, 24526064, 29864144, 30736855, 33615636, 34349243]
- Jak2 (Tyrosine-protein kinase JAK2) inhibits [this gene product] [PhosphoSite, REACH, SIGNOR, Sparser, iPTMnet; PMID 24469040, 25038756, 27468692, 27494834, 30159126, 33732505, 33849069]
- A6JJR8 activates (majority of sources) or inhibits [this gene product] [NetworKIN, PhosphoSite, SIGNOR, Sparser, iPTMnet; PMID 17570479, 27494834, 28067271, 30022044, 21902831]
- Jak3 (Tyrosine-protein kinase JAK3) activates [this gene product] [PhosphoSite, REACH, SIGNOR, Sparser; PMID 27297789, 32631994, 28868240, 29556394, 33327550]
- Gsk3b inhibits [this gene product] [PhosphoSite, REACH, RLIMS-P, SIGNOR, Sparser, iPTMnet; PMID 20887952, 34685528, 27494834]
- Melk activates [this gene product] [PhosphoSite, REACH, SIGNOR, Sparser; PMID 31434700, 31752930, 33308321]
- E2f2 activates [this gene product] [ACSN, SPIKE; PMID 14532106, 18319725]
- E2f3 activates [this gene product] [ACSN, SPIKE; PMID 14532106, 18319725]
- E2f4 inhibits [this gene product] [ACSN, SPIKE; PMID 14532106, 18319725]
- Pja1 inhibits [this gene product] [BioGRID, SIGNOR; PMID 23688634, 28067271]
- Prkaa1 (5'-AMP-activated protein kinase catalytic subunit alpha-1) acts on [this gene product] [PhosphoSite; PMID 29351847, 34775498]
- A0A0G2JWS4 activates [this gene product] [SIGNOR; PMID 23241245]
- A6J4J4 inhibits [this gene product] [PhosphoSite, SIGNOR, iPTMnet; PMID 24162653]
- Btrc inhibits [this gene product] [SIGNOR; PMID 24469040]
- Cdk20 (Cyclin-dependent kinase 20) activates [this gene product] [SIGNOR; PMID 25500144]
- Usp36 activates [this gene product] [SIGNOR; PMID 31434700]
- Zdhhc5 (Palmitoyltransferase ZDHHC5) inhibits [this gene product] [SIGNOR; PMID 28775165]
- Signalling regulators without a cited paper, each activates [this gene product]: Myc [Wang]
- Signalling regulators without a cited paper, each acts on [this gene product]: Prkci [PhosphoSite]
- Signalling regulators without a cited paper, each inhibits [this gene product]: Tp53 [Wang]
- Tp53 (Cellular tumor antigen p53) activates or inhibits [this gene product] [ExTRI, GEREDB, RegNetwork, TFactS, TRED, TRRUST, DoRothEA confidence A; PMID 15208672, 21165554]
- A0A0G2JSI8 regulates transcription of [this gene product] [HTRIdb; PMID 20610535]
- A0A8I6A306 represses transcription of [this gene product] [TRRUST; PMID 21703114]
- Crebbp induces transcription of [this gene product] [TRRUST; PMID 25088689]
- Elk1 (ETS domain-containing protein Elk-1) induces transcription of [this gene product] [TRRUST, DoRothEA confidence D; PMID 22222375]
- Ep300 induces transcription of [this gene product] [ENCODE-distal, TRRUST; PMID 25088689]
- Erg induces transcription of [this gene product] [IntAct, SIGNOR, DoRothEA confidence D; PMID 25277175]
- Fosl1 (Fos-related antigen 1) induces transcription of [this gene product] [TRRUST, DoRothEA confidence D; PMID 23116973]
- Foxp3 regulates transcription of [this gene product] [HTRIdb; PMID 20554955]
- Jun (Transcription factor Jun) induces transcription of [this gene product] [TRRUST, DoRothEA confidence D; PMID 23116973]
- Binding partners, no direction known: A0A0G2K557 [BioGRID, HINT, HPRD, InnateDB, IntAct, Lit-BM-17, SPIKE; PMID 11571280, 23142980, 26496610, 33961781, 34591612, 24457600, 18285464, 18385154, 23273982, 27705803, 16189514]; A0A8I5Y8A6 [HPRD, SPIKE; PMID 16169070]; A0A8I6AVR1 [HPRD, SPIKE; PMID 16169070]; A0A8I6GE67 [HPRD, SPIKE; PMID 16169070]; A0A8J8XG14 [HINT, HPRD, IntAct, SPIKE; PMID 16357870, 22094255, 24074865, 27728808, 17145710]; A6HZB5 [HPRD, SPIKE; PMID 16169070]; A6J730 [HINT, InnateDB; PMID 20075857, 20123894, 26496610, 27121947, 27739677, 29348366, 33479123, 33961781, 34591612, 24457600]; A6JNM5 [HINT, HPRD, IntAct, SPIKE; PMID 16357870, 22094255, 17145710]; A6JUD9 [HINT, InnateDB; PMID 33961781, 34591612, 24457600]; Aebp2 [HINT, InnateDB; PMID 29348366, 33479123, 33961781, 34591612, 37733873, 24457600]; Atp1a1 [HPRD, SPIKE; PMID 16169070]; Atrx [HINT, HPRD, Lit-BM-17; PMID 25417162, 9499421]; Dnmt3a [HINT, HPRD, IntAct, SPIKE; PMID 16357870, 24074865, 17145710]; E2f6 [BioGRID, HPRD, InnateDB; PMID 16565076, 15536069]; Eed [BioGRID, HINT, HPRD, HuRI, InnateDB, IntAct, Lit-BM-17; PMID 16314526, 17937919, 15225548, 21078963, 21123648, 22094255, 22439931, 22897849, 23280602, 24457600, 26496610, 27121947, 27739677, 27992714, 28072869, 28092155, 28111304, 28135235, 29348366, 32631994, 33479123, 33961781, 34591612, 35352560, 37733873, 9584197, 9584199, 9742080, 10581039, 15536069, 11158321, 15385962, 15882624, 18285464, 18931660, 19026780, 19026781, 20075857, 21135039, 21190999, 23624935, 24320048, 27705803]; Ewsr1 [InnateDB, Lit-BM-17; PMID 24457600, 20211142]; F7EX49 [HPRD, SPIKE; PMID 16169070]; Gtf3c1 [HPRD, SPIKE; PMID 16169070]; Hdac1 [HPRD, SPIKE; PMID 10581039, 16189514]; Klhdc2 [HPRD, SPIKE; PMID 16169070]; Mtf2 [HINT, InnateDB; PMID 33961781, 34591612, 24457600]; Ninl [HPRD, SPIKE; PMID 16169070]; Pin4 [HPRD, SPIKE; PMID 16169070]; Psmb6 [HPRD, SPIKE; PMID 16169070]; Psmb6l1 [HPRD, SPIKE; PMID 16169070]; Rbbp4 [HINT, InnateDB; PMID 21123648, 29348366, 33479123, 33961781, 35271311, 37733873, 24457600]; Rbbp7 [HINT, InnateDB; PMID 26496610, 33961781, 24457600]; Rpn2 [HPRD, SPIKE; PMID 16169070]; Skic8 [HPRD, SPIKE; PMID 16169070]; Smsl1 [HPRD, SPIKE; PMID 16169070]
- Binding partners, no direction known: Suz12 [BioGRID, HINT, HPRD, InnateDB, IntAct; PMID 26130719, 19734898, 20075857, 20543829, 21123648, 22439931, 23079660, 23684459, 24183680, 26496610, 27121947, 27728805, 27739677, 29348366, 33211010, 33479123, 33961781, 34591612, 35013218, 35016035, 37553330, 37733873, 16224021, 24457600]; Trim28 [BioGRID, InnateDB; PMID 32956422, 24457600]; Usp7 [BioGRID, HINT; PMID 37249558, 20800574, 31866294, 33849069]; Vav1 [HPRD, Lit-BM-17, SPIKE; PMID 10780782, 8649418, 15882624, 16189514]

Target: Ezh2
Identifier: A0A8I6AHI4